RNA degradation - Rubrivivax benzoatilyticus
KEGG pathway rbn03018
Organism: Rubrivivax benzoatilyticus (Prokaryotes > Bacteria > Betaproteobacteria > Rubrivivax)
Projected from a reference pathway through KEGG orthologs, so not all of it need apply to this organism.
Class: Genetic Information Processing > Folding, sorting and degradation

The correct processing, quality control and turnover of cellular RNA molecules are critical to many aspects in the expression of genetic information. In eukaryotes, two major pathways of mRNA decay exist and both pathways are initiated by poly(A) shortening of the mRNA. In the 5' to 3' pathway, this is followed by decapping which then permits the 5' to 3' exonucleolytic degradation of transcripts. In the 3' to 5' pathway, the exosome, a large multisubunit complex, plays a key role. The exosome exists in archaeal cells, too. In bacteria, endoribonuclease E, a key enzyme involved in RNA decay and processing, organizes a protein complex called degradosome. RNase E or R interacts with the phosphate-dependent exoribonuclease polynucleotide phosphorylase, DEAD-box helicases, and additional factors in the RNA-degrading complex.

## Genes
* RBXJA2T_11638: RNA pyrophosphohydrolase [K08311; EC 3.6.1.-]
* RBXJA2T_07978: ribonuclease E [K08300; EC 3.1.26.12]
* RBXJA2T_12387: enolase [K01689; EC 4.2.1.11]
* RBXJA2T_12657: polynucleotide phosphorylase/polyadenylase [K00962; EC 2.7.7.8]
* RBXJA2T_06370: DEAD/DEAH box helicase-like protein [K11927; EC 5.6.2.7]
* RBXJA2T_06470: putative ATP-dependent RNA helicase 2 [K11927; EC 5.6.2.7]
* RBXJA2T_08950: DEAD/DEAH box helicase domain-containing protein [K11927; EC 5.6.2.7]
* RBXJA2T_17981: ribonuclease R [K12573; EC 3.1.13.1]
* RBXJA2T_02280: ATP-dependent DNA helicase, RecQ family protein [K03654; EC 5.6.2.4]
* RBXJA2T_13409: ATP-dependent DNA helicase RecQ [K03654; EC 5.6.2.4]
* rho (RBXJA2T_09762): transcription termination factor Rho [K03628]
* dnaK (RBXJA2T_18131): molecular chaperone DnaK [K04043]
* groEL (RBXJA2T_04473): chaperonin GroEL [K04077; EC 5.6.1.7]
* RBXJA2T_17941: RNA-binding protein Hfq [K03666]
* RBXJA2T_09367: polyphosphate kinase [K00937; EC 2.7.4.1]
* RBXJA2T_16917: hypothetical protein [K22468; EC 2.7.4.34]
* RBXJA2T_17786: hypothetical protein [K22468; EC 2.7.4.34]
* RBXJA2T_10736: poly(A) polymerase [K00970; EC 2.7.7.19]
